EMBL GEMs Rhizobium arenae MIM27: Methionine Metabolism
Organism: Rhizobium arenae MIM27
15 reactions and 14 genes.
The model file names no subsystems; reactions are grouped by the subsystem or pathway that their identifiers have in BiGG, VMH, KEGG or MetaCyc, so a group may be only a fragment of its pathway.

- S-Adenosyl-L-homocysteine + H2O <=> Adenosine + L-Homocysteine in the cytosol. Adenosylhomocysteinase (EC 3.3.1.1), encoded by WP_075291914.1.
- 5-Methyltetrahydrofolate + L-Homocysteine => H+ + L-Methionine + 5,6,7,8-Tetrahydrofolate in the cytosol. Methionine synthase (EC 2.1.1.13), encoded by WP_075291566.1 or WP_075292726.1 or WP_075292802.1.
- ATP + H2O + L-Methionine => S-Adenosyl-L-methionine + Phosphate + Diphosphate in the cytosol. Methionine adenosyltransferase (EC 2.5.1.6), encoded by WP_075291002.1.
- Hydrogen peroxide + L-Methionine => H2O + L-Methionine Sulfoxide in the cytosol. Methionine oxidation (spontaneous), spontaneous (no gene).
- L-Methionine Sulfoxide + Reduced thioredoxin => H2O + L-Methionine + Oxidized thioredoxin in the cytosol. L-methionine-S-oxide reductase (EC 1.8.4.14), encoded by WP_075292138.1 or WP_075292756.1 or WP_075292757.1 or (WP_056324155.1 and WP_075292138.1).
- Hydrogen peroxide + L-Methionine => H2O + L-methionine-R-sulfoxide in the cytosol. Methionine oxidation 2 (spontaneous), spontaneous (no gene).
- L-methionine-R-sulfoxide + Reduced thioredoxin => H2O + L-Methionine + Oxidized thioredoxin in the cytosol. L-methionine-R-sulfoxide reductase (EC 1.8.4.14), encoded by WP_075292757.1 or (WP_056324155.1 and WP_075291041.1).
- 5-Methyltetrahydrofolate + L-Homocysteine => L-Methionine + 5,6,7,8-Tetrahydrofolate in the cytosol. METS (EC 2.1.1.13), encoded by WP_075291566.1.
- S-Adenosyl-L-homocysteine + H2O => Adenine + S-Ribosyl-L-homocysteine in the cytosol. S-adenosylhomocysteine nucleosidase (EC 3.2.2.9), encoded by WP_075290956.1.
- Acetyl-CoA + L-Homoserine <=> Coenzyme A + O Acetyl L homoserine in the cytosol. Homoserine O trans acetylase (EC 2.3.1.31), encoded by WP_075288673.1 or WP_075291675.1.
- Hydrogen sulfide + O Acetyl L homoserine => Acetate + H+ + L-Homocysteine in the cytosol. O acetylhomoserine  thiol  lyase (EC 2.5.1.49), encoded by WP_075288673.1.
- L-Homoserine + Succinyl-CoA => Coenzyme A + O-Succinyl-L-homoserine in the cytosol. Homoserine O-succinyltransferase (EC 2.3.1.46), encoded by WP_075291675.1.
- L-Cysteine + O-Succinyl-L-homoserine => L-Cystathionine + H+ + Succinate in the cytosol. O-succinylhomoserine lyase (L-cysteine) (EC 2.5.1.48), encoded by WP_075288673.1.
- L-Cystathionine + H2O => L-Homocysteine + Ammonium + Pyruvate in the cytosol. Cystathionine b-lyase (EC 4.4.1.8), encoded by WP_075288673.1 or WP_075288843.1.
- Hydrogen sulfide + O-Succinyl-L-homoserine => H+ + L-Homocysteine + Succinate in the cytosol. O-succinylhomoserine lyase (H2S) (EC 2.5.1.48), encoded by WP_075288673.1.

Genes: WP_075291914.1, WP_075290956.1, WP_075288673.1, WP_075288843.1, WP_075291675.1, WP_075291002.1, WP_075291566.1, WP_075292726.1, WP_075292802.1, WP_075292138.1, WP_075292756.1, WP_075292757.1, WP_056324155.1, WP_075291041.1